Organism: Zosterops lateralis melanops. Proteins placed by automatic annotation (unreviewed entries).

Member: cholesterol 7alpha-monooxygenase (EC 1.14.14.23). Genes: ENSZLMG00000008025.1 (A0A8D2PBX9)
  cholesterol + reduced [NADPH--hemoprotein reductase] + O2 = 7alpha-hydroxycholesterol + oxidized [NADPH--hemoprotein reductase] + H2O + H(+) [RHEA:21812]

Pathway: bile acid biosynthesis (lipid metabolism) in Zosterops lateralis melanops.
